Poxalicum (Penicillium-GEMs): palmitate biosynthesis I (animals and fungi)
Organism: Penicillium oxalicum
6 reactions and 1 gene.
The model file names no subsystems; reactions are grouped by the subsystem or pathway that their identifiers have in BiGG, VMH, KEGG or MetaCyc, so a group may be only a fragment of its pathway.

reaction | equation | compartment | EC | gene rule | PMID
no name ENZRXN-15299 | H+ (PROTON_CCO-CYTOSOL) + an octanoyl-[acp] + malonyl-CoA => CoA + a 3-oxo-decanoyl-[acp] + CO2 | several | - | 1445 | -
no name ENZRXN-21692 | malonyl-CoA + H+ (PROTON_CCO-CYTOSOL) + a hexanoyl-[acyl-carrier-protein] => CO2 + a 3-oxo-octanoyl-[acp] + CoA | several | - | 1445 | -
no name ENZRXN-15302 | H+ (PROTON_CCO-CYTOSOL) + malonyl-CoA + a myristoyl-[acp] => CoA + a 3-oxo-palmitoyl-[acp] + CO2 | several | - | 1445 | -
no name ENZRXN-21695 | malonyl-CoA + H+ (PROTON_CCO-CYTOSOL) + a dodecanoyl-[acp] => CO2 + CoA + a 3-oxo-myristoyl-[acp] | several | - | 1445 | -
no name ENZRXN-15297 | H+ (PROTON_CCO-CYTOSOL) + malonyl-CoA + a butyryl-[acp] => CoA + a 3-oxo-hexanoyl-[acp] + CO2 | several | - | 1445 | -
no name ENZRXN-15300 | H+ (PROTON_CCO-CYTOSOL) + malonyl-CoA + a decanoyl-[acp] => CoA + a 3-oxo-dodecanoyl-[acp] + CO2 | several | - | 1445 | -